Organism: Capsicum annuum
Source: MapMan bin assignment (PLAZA 5.0)

Genes assigned to this bin (3):
- CAN.G1013.3
- CAN.G786.27
- CAN.G1823.4

MapMan bin: Cellular respiration > tricarboxylic acid cycle > 2-oxoglutarate dehydrogenase complex > component E1
Identifier: 2.3.4.1
Parent bin: Cellular respiration > tricarboxylic acid cycle > 2-oxoglutarate dehydrogenase complex
